Organism: Tripterygium wilfordii
Source: MapMan bin assignment (PLAZA 5.0)

ATPase component (1):
TWI75G0574

Regulatory component (2):
TWI38G0072, TWI39G0687

MapMan bin: Vesicle trafficking > endocytic trafficking > ESCRT-mediated sorting > VPS4-VTA1 ESCRT-disassembly complex
Identifier: 22.4.1.4
Parent bin: Vesicle trafficking > endocytic trafficking > ESCRT-mediated sorting
Child terms with annotated genes: Vesicle trafficking > endocytic trafficking > ESCRT-mediated sorting > VPS4-VTA1 ESCRT-disassembly complex > ATPase component VPS4/SKD1 (1); Vesicle trafficking > endocytic trafficking > ESCRT-mediated sorting > VPS4-VTA1 ESCRT-disassembly complex > regulatory component VTA1 (2)
